Glycerol degradation via glycerol kinase pathway in Phytophthora rubi

Class: Polyol metabolism. Proteins placed by automatic annotation (unreviewed entries).

Sub-pathway: sn-glycerol 3-phosphate from glycerol
Step 1 of 1: glycerol kinase (EC 2.7.1.30). Genes: PR003_g25099 (A0A6A4CSE1)
  glycerol + ATP = sn-glycerol 3-phosphate + ADP + H(+) [RHEA:21644]
